Steroid hormone biosynthesis in Phascolarctobacterium sp. CAG:266 (metagenomic species pangenome msp_0594)
Subsystem of Gut microbiome atlas model msp_0594, a genome-scale metabolic model of Phascolarctobacterium sp. CAG:266 (metagenomic species pangenome msp_0594). It holds 4 reactions.
The model file names no subsystems; reactions are grouped by the subsystem or pathway that their identifiers have in BiGG, VMH, KEGG or MetaCyc, so a group may be only a fragment of its pathway.

1. Cortolone:NAD+ oxidoreductase, EC 1.1.1.53
   NADH + H+ + Urocortisone => NAD + Cortolone  (cytosol)

2. Cortol:NAD+ oxidoreductase, EC 1.1.1.53
   NADH + H+ + Urocortisol => NAD + Cortol  (cytosol)

3. 3alpha,20alpha,21-Trihydroxy-5beta-pregnane-11-one:NAD+, EC 1.1.1.53
   NADH + H+ + 5beta-Pregnane-3alpha,21-diol-11,20-dione => NAD + 3alpha,20alpha,21-Trihydroxy-5beta-pregnane-11-one  (cytosol)

4. Pregnanediol:NAD+ oxidoreductase, EC 1.1.1.53
   NADH + H+ + 3alpha-Hydroxy-5beta-pregnane-20-one => NAD + Diol  (cytosol)